Polypeptide chain elongation in Saccharopolyspora elongata

Class: Protein biosynthesis. Proteins placed by automatic annotation (unreviewed entries).

Other members. Genes: efp (E1288_45680, A0A4R4XPJ3)
